Valine, leucine and isoleucine biosynthesis - Sinocyclocheilus anshuiensis
KEGG pathway sanh00290
Organism: Sinocyclocheilus anshuiensis (Eukaryotes > Animals > Fishes > Cypriniformes)
The steps and any description are KEGG's general ones. This genome's genes are matched to them by orthology.
Class: Metabolism > Amino acid metabolism

## Reactions
* 3-Methyl-2-oxobutanoic acid => L-Valine. L-Valine + 2-Oxoglutarate <=> 3-Methyl-2-oxobutanoic acid + L-Glutamate (R01214, EC 2.6.1.42). Catalysed by branched-chain amino acid aminotransferase: 107659834, bcat1 (107664876), 107680854, 107687634.
* (S)-3-Methyl-2-oxopentanoic acid => L-Isoleucine. L-Isoleucine + 2-Oxoglutarate <=> (S)-3-Methyl-2-oxopentanoic acid + L-Glutamate (R02199, EC 2.6.1.42). Catalysed by branched-chain amino acid aminotransferase: 107659834, bcat1, 107680854, 107687634.
* L-Threonine => 2-Oxobutanoate. L-Threonine <=> 2-Oxobutanoate + Ammonia (R00996, EC 4.3.1.19). Catalysed by threonine dehydratase: 107653187; L-serine/L-threonine ammonia-lyase: 107679995, 107693090.
* L-Leucine <=> 4-Methyl-2-oxopentanoate. L-Leucine + 2-Oxoglutarate <=> 4-Methyl-2-oxopentanoate + L-Glutamate (R01090, EC 2.6.1.42). Catalysed by branched-chain amino acid aminotransferase: 107659834, bcat1, 107680854, 107687634.
